One subsystem of Paraburkholderia_fungorum_MAG_05_testmultiplegenomes (TheMEMOLab/SalmonMicrobialGenomeAtlas_SMGA), a genome-scale metabolic model of Paraburkholderia fungorum: 169 reactions and 384 genes (part 2 of 3).
The model file names no subsystems; reactions are grouped by the subsystem or pathway that their identifiers have in BiGG, VMH, KEGG or MetaCyc, so a group may be only a fragment of its pathway.

49. Glycine betaine transport via proton symport reversible, EC 2.A.1.6.-
   Glycine betaine [extracellular space] + H+ [extracellular space] <-> H+ [cytosol] + Glycine betaine [cytosol]
   Genes: Paraburkholderia_fungorum_MAG_05__testmultiplegenomes.RAST.CDS.4615 or (Paraburkholderia_fungorum_MAG_05__testmultiplegenomes.RAST.CDS.7150 or Paraburkholderia_fungorum_MAG_05__testmultiplegenomes.RAST.CDS.590 or Paraburkholderia_fungorum_MAG_05__testmultiplegenomes.RAST.CDS.7285 or Paraburkholderia_fungorum_MAG_05__testmultiplegenomes.RAST.CDS.2491)

50. D methionine transport via ABC system, EC 7.4.2.j
   ATP [cytosol] + H2O [cytosol] + D-Methionine [extracellular space] -> H+ [cytosol] + ADP [cytosol] + Phosphate [cytosol] + D-Methionine [cytosol]
   Genes: (Paraburkholderia_fungorum_MAG_05__testmultiplegenomes.RAST.CDS.7129 or Paraburkholderia_fungorum_MAG_05__testmultiplegenomes.RAST.CDS.8273 or Paraburkholderia_fungorum_MAG_05__testmultiplegenomes.RAST.CDS.5846 or Paraburkholderia_fungorum_MAG_05__testmultiplegenomes.RAST.CDS.4228 or Paraburkholderia_fungorum_MAG_05__testmultiplegenomes.RAST.CDS.6743) and (Paraburkholderia_fungorum_MAG_05__testmultiplegenomes.RAST.CDS.7132 or Paraburkholderia_fungorum_MAG_05__testmultiplegenomes.RAST.CDS.4227)

51. Vitamin ABC transport
   ATP [cytosol] + H2O [cytosol] + cbl3 [extracellular space] -> H+ [cytosol] + ADP [cytosol] + Phosphate [cytosol] + cbl3 [cytosol]
   Genes: Paraburkholderia_fungorum_MAG_05__testmultiplegenomes.RAST.CDS.1268 or Paraburkholderia_fungorum_MAG_05__testmultiplegenomes.RAST.CDS.1274

52. ATP phosphohydrolase ferric ion transporting, EC 3.6.3.30, 7.2.2.e
   ATP [cytosol] + H2O [cytosol] + Iron (Fe3+) [extracellular space] -> H+ [cytosol] + ADP [cytosol] + Phosphate [cytosol] + Iron (Fe3+) [cytosol]
   Genes: unknown gene

53. Uracil permease, EC 2.A.40.-.-
   H+ [extracellular space] + Uracil [extracellular space] <-> H+ [cytosol] + Uracil [cytosol]
   Genes: (Paraburkholderia_fungorum_MAG_05__testmultiplegenomes.RAST.CDS.5936 or Paraburkholderia_fungorum_MAG_05__testmultiplegenomes.RAST.CDS.2162 or Paraburkholderia_fungorum_MAG_05__testmultiplegenomes.RAST.CDS.2720 or Paraburkholderia_fungorum_MAG_05__testmultiplegenomes.RAST.CDS.564 or Paraburkholderia_fungorum_MAG_05__testmultiplegenomes.RAST.CDS.4611 or Paraburkholderia_fungorum_MAG_05__testmultiplegenomes.RAST.CDS.2744 or Paraburkholderia_fungorum_MAG_05__testmultiplegenomes.RAST.CDS.2399) or Paraburkholderia_fungorum_MAG_05__testmultiplegenomes.RAST.CDS.4559

54. TRANS RXNBWI 115572cemaizeexpHYPOXANTHINE
   H+ [extracellular space] + Hypoxanthine [extracellular space] <-> H+ [cytosol] + Hypoxanthine [cytosol]
   Genes: Paraburkholderia_fungorum_MAG_05__testmultiplegenomes.RAST.CDS.6935

55. TRANS RXN 206ce, EC 2.A.40.-.-
   H+ [extracellular space] + Xanthine [extracellular space] <-> H+ [cytosol] + Xanthine [cytosol]
   Genes: Paraburkholderia_fungorum_MAG_05__testmultiplegenomes.RAST.CDS.4002

56. Transport of deoxycytidine extracellular
   Deoxycytidine [extracellular space] + H+ [extracellular space] <-> H+ [cytosol] + Deoxycytidine [cytosol]
   Genes: Paraburkholderia_fungorum_MAG_05__testmultiplegenomes.RAST.CDS.5751

57. TRANS RXNBWI 115525cemaizeexpNA plus
   2 H+ [cytosol] + Sodium [extracellular space] <-> 2 H+ [extracellular space] + Sodium [cytosol]
   Genes: Paraburkholderia_fungorum_MAG_05__testmultiplegenomes.RAST.CDS.4705 or Paraburkholderia_fungorum_MAG_05__testmultiplegenomes.RAST.CDS.4399 or Paraburkholderia_fungorum_MAG_05__testmultiplegenomes.RAST.CDS.471 or Paraburkholderia_fungorum_MAG_05__testmultiplegenomes.RAST.CDS.1139 or Paraburkholderia_fungorum_MAG_05__testmultiplegenomes.RAST.CDS.2419 or Paraburkholderia_fungorum_MAG_05__testmultiplegenomes.RAST.CDS.7294 or Paraburkholderia_fungorum_MAG_05__testmultiplegenomes.RAST.CDS.7294 or Paraburkholderia_fungorum_MAG_05__testmultiplegenomes.RAST.CDS.7114 or Paraburkholderia_fungorum_MAG_05__testmultiplegenomes.RAST.CDS.7311 or Paraburkholderia_fungorum_MAG_05__testmultiplegenomes.RAST.CDS.3455 or (Paraburkholderia_fungorum_MAG_05__testmultiplegenomes.RAST.CDS.1122 or Paraburkholderia_fungorum_MAG_05__testmultiplegenomes.RAST.CDS.1456)

58. Transport of citrate extracellular, EC 2.A.1.6.-
   Citrate [extracellular space] + H+ [extracellular space] <-> H+ [cytosol] + Citrate [cytosol]
   Genes: (Paraburkholderia_fungorum_MAG_05__testmultiplegenomes.RAST.CDS.6019 or Paraburkholderia_fungorum_MAG_05__testmultiplegenomes.RAST.CDS.1154) or (Paraburkholderia_fungorum_MAG_05__testmultiplegenomes.RAST.CDS.4189 or Paraburkholderia_fungorum_MAG_05__testmultiplegenomes.RAST.CDS.6267 or Paraburkholderia_fungorum_MAG_05__testmultiplegenomes.RAST.CDS.3592)

59. nonpolar amino acid transporting ATPase, EC 3.6.3.22
   ATP [cytosol] + H2O [cytosol] + L-Methionine [extracellular space] -> H+ [cytosol] + ADP [cytosol] + Phosphate [cytosol] + L-Methionine [cytosol]
   Genes: ((Paraburkholderia_fungorum_MAG_05__testmultiplegenomes.RAST.CDS.7132 or Paraburkholderia_fungorum_MAG_05__testmultiplegenomes.RAST.CDS.4227) and (Paraburkholderia_fungorum_MAG_05__testmultiplegenomes.RAST.CDS.7129 or Paraburkholderia_fungorum_MAG_05__testmultiplegenomes.RAST.CDS.8273 or Paraburkholderia_fungorum_MAG_05__testmultiplegenomes.RAST.CDS.5846 or Paraburkholderia_fungorum_MAG_05__testmultiplegenomes.RAST.CDS.4228 or Paraburkholderia_fungorum_MAG_05__testmultiplegenomes.RAST.CDS.6743)) or (Paraburkholderia_fungorum_MAG_05__testmultiplegenomes.RAST.CDS.4226 or Paraburkholderia_fungorum_MAG_05__testmultiplegenomes.RAST.CDS.7131)

60. TRANS RXNBWI 115637cemaizeexpMET
   H+ [extracellular space] + L-Methionine [extracellular space] <-> H+ [cytosol] + L-Methionine [cytosol]
   Genes: unknown gene

61. D glucose transport via PEP Pyr PTS
   D-Glucose [extracellular space] + Phosphoenolpyruvate [cytosol] -> Pyruvate [cytosol] + D-Glucose 6-phosphate [cytosol]
   Genes: (Paraburkholderia_fungorum_MAG_05__testmultiplegenomes.RAST.CDS.5261 or Paraburkholderia_fungorum_MAG_05__testmultiplegenomes.RAST.CDS.8266) or Paraburkholderia_fungorum_MAG_05__testmultiplegenomes.RAST.CDS.5259 or (Paraburkholderia_fungorum_MAG_05__testmultiplegenomes.RAST.CDS.5260 or Paraburkholderia_fungorum_MAG_05__testmultiplegenomes.RAST.CDS.8266)

62. folate transport via proton simport
   Folate [extracellular space] + H+ [extracellular space] <-> H+ [cytosol] + Folate [cytosol]
   Genes: unknown gene

63. TRANS RXNBWI 115528ce
   Iron (Fe3+) [extracellular space] -> Iron (Fe3+) [cytosol]
   Genes: Paraburkholderia_fungorum_MAG_05__testmultiplegenomes.RAST.CDS.5987

64. TRANS RXNBWI 115637cemaizeexpTHR
   H+ [extracellular space] + L-Threonine [extracellular space] <-> H+ [cytosol] + L-Threonine [cytosol]
   Genes: unknown gene

65. TRANS RXNBWI 115637cemaizeexpTYR, EC 2.A.3.1.-
   H+ [extracellular space] + L-Tyrosine [extracellular space] <-> H+ [cytosol] + L-Tyrosine [cytosol]
   Genes: Paraburkholderia_fungorum_MAG_05__testmultiplegenomes.RAST.CDS.4974

66. TRANS RXNBWI 115637cemaizeexpARG
   L-Arginine [extracellular space] + H+ [extracellular space] <-> H+ [cytosol] + L-Arginine [cytosol]
   Genes: unknown gene

67. TRANS RXNBWI 115637cemaizeexpPHE, EC 2.A.3.1.-
   H+ [extracellular space] + L-Phenylalanine [extracellular space] <-> H+ [cytosol] + L-Phenylalanine [cytosol]
   Genes: Paraburkholderia_fungorum_MAG_05__testmultiplegenomes.RAST.CDS.4974

68. TRANS RXNBWI 115637cemaizeexpSER, EC 2.A.42.-.-
   H+ [extracellular space] + L-Serine [extracellular space] <-> H+ [cytosol] + L-Serine [cytosol]
   Genes: unknown gene

69. Pantothenate reversible transport via proton symport
   H+ [extracellular space] + pnto_R [extracellular space] <-> H+ [cytosol] + pnto_R [cytosol]
   Genes: unknown gene

70. Nicotinate transport Plasma membrane
   Nicotinate [extracellular space] <-> Nicotinate [cytosol]
   Genes: unknown gene

71. Inorganic phosphate transporter, EC 2.A.20.-.-
   H+ [cytosol] + Phosphate [cytosol] -> H+ [extracellular space] + Phosphate [extracellular space]
   Genes: Paraburkholderia_fungorum_MAG_05__testmultiplegenomes.RAST.CDS.1245 or Paraburkholderia_fungorum_MAG_05__testmultiplegenomes.RAST.CDS.476

72. phosphate transport inout via three Na plus symporter, EC 2.A.58.-.-
   3 Sodium [extracellular space] + Phosphate [extracellular space] -> Phosphate [cytosol] + 3 Sodium [cytosol]
   Genes: Paraburkholderia_fungorum_MAG_05__testmultiplegenomes.RAST.CDS.5238

73. Transport of deoxyadenosine extracellular
   Deoxyadenosine [extracellular space] + H+ [extracellular space] -> H+ [cytosol] + Deoxyadenosine [cytosol]
   Genes: unknown gene

74. TRANS RXNBWI 115401cemaizeexpOH
   H2O [extracellular space] <-> H2O [cytosol]
   Genes: Paraburkholderia_fungorum_MAG_05__testmultiplegenomes.RAST.CDS.8540 or Paraburkholderia_fungorum_MAG_05__testmultiplegenomes.RAST.CDS.7015

75. TRANS RXN 173ce
   Ammonium [extracellular space] <-> Ammonium [cytosol]
   Genes: Paraburkholderia_fungorum_MAG_05__testmultiplegenomes.RAST.CDS.6714 or Paraburkholderia_fungorum_MAG_05__testmultiplegenomes.RAST.CDS.5256

76. CO2 transporter via diffusion
   CO2 [extracellular space] <-> CO2 [cytosol]
   Genes: unknown gene

77. TRANS RXNAVI 26568ce
   O2 [extracellular space] -> O2 [cytosol]
   Genes: unknown gene

78. acetoacetate transport via proton symport
   Acetoacetate [extracellular space] + H+ [extracellular space] <-> H+ [cytosol] + Acetoacetate [cytosol]
   Genes: Paraburkholderia_fungorum_MAG_05__testmultiplegenomes.RAST.CDS.7761 or Paraburkholderia_fungorum_MAG_05__testmultiplegenomes.RAST.CDS.2020

79. Transport of a ketoglutarate extracellular, EC 2.A.1.6.-
   2-Oxoglutarate [extracellular space] + H+ [extracellular space] <-> H+ [cytosol] + 2-Oxoglutarate [cytosol]
   Genes: Paraburkholderia_fungorum_MAG_05__testmultiplegenomes.RAST.CDS.512

80. TRANS RXNBWI 115637cemaizeexpL ALPHA ALANINE
   L-Alanine [extracellular space] + H+ [extracellular space] <-> H+ [cytosol] + L-Alanine [cytosol]
   Genes: unknown gene

81. TRANS RXNBWI 115637cemaizeexpASN
   L-Asparagine [extracellular space] + H+ [extracellular space] <-> H+ [cytosol] + L-Asparagine [cytosol]
   Genes: unknown gene

82. butanesulfonate transport via ABC system
   ATP [cytosol] + H2O [cytosol] + Butanesulfonate [extracellular space] -> H+ [cytosol] + ADP [cytosol] + Phosphate [cytosol] + Butanesulfonate [cytosol]
   Genes: Paraburkholderia_fungorum_MAG_05__testmultiplegenomes.RAST.CDS.893 or (Paraburkholderia_fungorum_MAG_05__testmultiplegenomes.RAST.CDS.6732 and (Paraburkholderia_fungorum_MAG_05__testmultiplegenomes.RAST.CDS.6734 or Paraburkholderia_fungorum_MAG_05__testmultiplegenomes.RAST.CDS.7304 or Paraburkholderia_fungorum_MAG_05__testmultiplegenomes.RAST.CDS.8042 or Paraburkholderia_fungorum_MAG_05__testmultiplegenomes.RAST.CDS.6733)) or Paraburkholderia_fungorum_MAG_05__testmultiplegenomes.RAST.CDS.1589 or Paraburkholderia_fungorum_MAG_05__testmultiplegenomes.RAST.CDS.1588

83. calcium transport inout via proton antiporter, EC 2.A.19.-.-
   H+ [extracellular space] + Calcium [cytosol] <-> H+ [cytosol] + Calcium [extracellular space]
   Genes: Paraburkholderia_fungorum_MAG_05__testmultiplegenomes.RAST.CDS.6172

84. ATP phosphohydrolase vitamin B12 importing, EC 3.6.3.33
   ATP [cytosol] + H2O [cytosol] + Cob II alamin C62H88CoN13O14P [extracellular space] -> H+ [cytosol] + ADP [cytosol] + Phosphate [cytosol] + Cob II alamin C62H88CoN13O14P [cytosol]
   Genes: Paraburkholderia_fungorum_MAG_05__testmultiplegenomes.RAST.CDS.1268

85. Cadmium translocating P type ATPase, EC 3.6.3.3, 3.6.3.46, 3.A.3.-.-
   ATP [cytosol] + H2O [cytosol] + Cadmium [cytosol] -> H+ [cytosol] + ADP [cytosol] + Phosphate [cytosol] + Cadmium [extracellular space]
   Genes: Paraburkholderia_fungorum_MAG_05__testmultiplegenomes.RAST.CDS.3832 or Paraburkholderia_fungorum_MAG_05__testmultiplegenomes.RAST.CDS.2848 or Paraburkholderia_fungorum_MAG_05__testmultiplegenomes.RAST.CDS.6375 or Paraburkholderia_fungorum_MAG_05__testmultiplegenomes.RAST.CDS.8659 or Paraburkholderia_fungorum_MAG_05__testmultiplegenomes.RAST.CDS.7495 or Paraburkholderia_fungorum_MAG_05__testmultiplegenomes.RAST.CDS.8654 or Paraburkholderia_fungorum_MAG_05__testmultiplegenomes.RAST.CDS.8501 or Paraburkholderia_fungorum_MAG_05__testmultiplegenomes.RAST.CDS.2849 or Paraburkholderia_fungorum_MAG_05__testmultiplegenomes.RAST.CDS.9039

86. cadminum transport out via antiport
   H+ [extracellular space] + Potassium [extracellular space] + Cadmium [cytosol] <-> H+ [cytosol] + Cadmium [extracellular space] + Potassium [cytosol]
   Genes: Paraburkholderia_fungorum_MAG_05__testmultiplegenomes.RAST.CDS.8707 or Paraburkholderia_fungorum_MAG_05__testmultiplegenomes.RAST.CDS.4582 or Paraburkholderia_fungorum_MAG_05__testmultiplegenomes.RAST.CDS.4628 or Paraburkholderia_fungorum_MAG_05__testmultiplegenomes.RAST.CDS.8706 or Paraburkholderia_fungorum_MAG_05__testmultiplegenomes.RAST.CDS.3525 or Paraburkholderia_fungorum_MAG_05__testmultiplegenomes.RAST.CDS.4192 or Paraburkholderia_fungorum_MAG_05__testmultiplegenomes.RAST.CDS.6632 or Paraburkholderia_fungorum_MAG_05__testmultiplegenomes.RAST.CDS.849 or Paraburkholderia_fungorum_MAG_05__testmultiplegenomes.RAST.CDS.8574

87. TRANS RXN 187ce, EC 1.A.1.-.-
   Potassium [cytosol] -> Potassium [extracellular space]
   Genes: Paraburkholderia_fungorum_MAG_05__testmultiplegenomes.RAST.CDS.5009 or Paraburkholderia_fungorum_MAG_05__testmultiplegenomes.RAST.CDS.6707 or Paraburkholderia_fungorum_MAG_05__testmultiplegenomes.RAST.CDS.5139

88. ZN2t4
   H+ [extracellular space] + Potassium [extracellular space] + Zinc [cytosol] <-> H+ [cytosol] + Zinc [extracellular space] + Potassium [cytosol]
   Genes: Paraburkholderia_fungorum_MAG_05__testmultiplegenomes.RAST.CDS.6632 or Paraburkholderia_fungorum_MAG_05__testmultiplegenomes.RAST.CDS.4192 or Paraburkholderia_fungorum_MAG_05__testmultiplegenomes.RAST.CDS.4628 or Paraburkholderia_fungorum_MAG_05__testmultiplegenomes.RAST.CDS.4582 or Paraburkholderia_fungorum_MAG_05__testmultiplegenomes.RAST.CDS.3525 or Paraburkholderia_fungorum_MAG_05__testmultiplegenomes.RAST.CDS.8706 or Paraburkholderia_fungorum_MAG_05__testmultiplegenomes.RAST.CDS.8707 or Paraburkholderia_fungorum_MAG_05__testmultiplegenomes.RAST.CDS.849 or Paraburkholderia_fungorum_MAG_05__testmultiplegenomes.RAST.CDS.8574

89. TRANS RXN 3ce, EC 2.A.37.-.-
   H+ [extracellular space] + Potassium [extracellular space] <-> H+ [cytosol] + Potassium [cytosol]
   Genes: Paraburkholderia_fungorum_MAG_05__testmultiplegenomes.RAST.CDS.2674 or Paraburkholderia_fungorum_MAG_05__testmultiplegenomes.RAST.CDS.6292

90. zinc transport via ABC system, EC 3.A.1.15.-, 7.2.2.s
   ATP [cytosol] + H2O [cytosol] + Zinc [extracellular space] -> H+ [cytosol] + ADP [cytosol] + Phosphate [cytosol] + Zinc [cytosol]
   Genes: (Paraburkholderia_fungorum_MAG_05__testmultiplegenomes.RAST.CDS.5666 or Paraburkholderia_fungorum_MAG_05__testmultiplegenomes.RAST.CDS.9228) or (Paraburkholderia_fungorum_MAG_05__testmultiplegenomes.RAST.CDS.9226 or Paraburkholderia_fungorum_MAG_05__testmultiplegenomes.RAST.CDS.9225) or (Paraburkholderia_fungorum_MAG_05__testmultiplegenomes.RAST.CDS.5667 or Paraburkholderia_fungorum_MAG_05__testmultiplegenomes.RAST.CDS.9227)

91. K plus importing ATPase, EC 3.6.3.10, 3.6.3.12, 7.2.2.d
   ATP [cytosol] + H2O [cytosol] + Potassium [extracellular space] -> H+ [cytosol] + ADP [cytosol] + Phosphate [cytosol] + Potassium [cytosol]
   Genes: (Paraburkholderia_fungorum_MAG_05__testmultiplegenomes.RAST.CDS.1896 or Paraburkholderia_fungorum_MAG_05__testmultiplegenomes.RAST.CDS.8371) or (Paraburkholderia_fungorum_MAG_05__testmultiplegenomes.RAST.CDS.8370 or Paraburkholderia_fungorum_MAG_05__testmultiplegenomes.RAST.CDS.1895) or (Paraburkholderia_fungorum_MAG_05__testmultiplegenomes.RAST.CDS.1897 or Paraburkholderia_fungorum_MAG_05__testmultiplegenomes.RAST.CDS.8372)

92. TRANS RXN 199ce
   Cytosine [extracellular space] + H+ [extracellular space] <-> H+ [cytosol] + Cytosine [cytosol]
   Genes: Paraburkholderia_fungorum_MAG_05__testmultiplegenomes.RAST.CDS.2399 or Paraburkholderia_fungorum_MAG_05__testmultiplegenomes.RAST.CDS.2744 or Paraburkholderia_fungorum_MAG_05__testmultiplegenomes.RAST.CDS.4611 or Paraburkholderia_fungorum_MAG_05__testmultiplegenomes.RAST.CDS.564 or Paraburkholderia_fungorum_MAG_05__testmultiplegenomes.RAST.CDS.2720 or Paraburkholderia_fungorum_MAG_05__testmultiplegenomes.RAST.CDS.5936 or Paraburkholderia_fungorum_MAG_05__testmultiplegenomes.RAST.CDS.2162

93. oligopeptide transporting ATPase, EC 3.6.3.23, 3.A.1.5.-
   ATP [cytosol] + H2O [cytosol] + Cys Gly [extracellular space] -> H+ [cytosol] + ADP [cytosol] + Phosphate [cytosol] + Cys Gly [cytosol]
   Genes: Paraburkholderia_fungorum_MAG_05__testmultiplegenomes.RAST.CDS.7090 or Paraburkholderia_fungorum_MAG_05__testmultiplegenomes.RAST.CDS.7092 or (Paraburkholderia_fungorum_MAG_05__testmultiplegenomes.RAST.CDS.7087 or Paraburkholderia_fungorum_MAG_05__testmultiplegenomes.RAST.CDS.7088) or (Paraburkholderia_fungorum_MAG_05__testmultiplegenomes.RAST.CDS.7089 or Paraburkholderia_fungorum_MAG_05__testmultiplegenomes.RAST.CDS.6746) or (Paraburkholderia_fungorum_MAG_05__testmultiplegenomes.RAST.CDS.6744 or Paraburkholderia_fungorum_MAG_05__testmultiplegenomes.RAST.CDS.7091)

94. ethanolamine transport inout via proton symport, EC 2.A.3.5.-
   Ethanolamine [extracellular space] + H+ [extracellular space] <-> H+ [cytosol] + Ethanolamine [cytosol]
   Genes: Paraburkholderia_fungorum_MAG_05__testmultiplegenomes.RAST.CDS.7489

95. ethanesulfonate transport via ABC system
   ATP [cytosol] + H2O [cytosol] + Ethanesulfonate [extracellular space] -> H+ [cytosol] + ADP [cytosol] + Phosphate [cytosol] + Ethanesulfonate [cytosol]
   Genes: Paraburkholderia_fungorum_MAG_05__testmultiplegenomes.RAST.CDS.893 or ((Paraburkholderia_fungorum_MAG_05__testmultiplegenomes.RAST.CDS.6734 or Paraburkholderia_fungorum_MAG_05__testmultiplegenomes.RAST.CDS.6733 or Paraburkholderia_fungorum_MAG_05__testmultiplegenomes.RAST.CDS.7304 or Paraburkholderia_fungorum_MAG_05__testmultiplegenomes.RAST.CDS.8042) and Paraburkholderia_fungorum_MAG_05__testmultiplegenomes.RAST.CDS.6732) or Paraburkholderia_fungorum_MAG_05__testmultiplegenomes.RAST.CDS.1589 or Paraburkholderia_fungorum_MAG_05__testmultiplegenomes.RAST.CDS.1588

96. Transport of dicarboxylates extracellular, EC 2.A.56.-.-
   Fumarate [extracellular space] + H+ [extracellular space] <-> H+ [cytosol] + Fumarate [cytosol]
   Genes: (Paraburkholderia_fungorum_MAG_05__testmultiplegenomes.RAST.CDS.5247 or Paraburkholderia_fungorum_MAG_05__testmultiplegenomes.RAST.CDS.4654 or Paraburkholderia_fungorum_MAG_05__testmultiplegenomes.RAST.CDS.7812) or (Paraburkholderia_fungorum_MAG_05__testmultiplegenomes.RAST.CDS.6036 or Paraburkholderia_fungorum_MAG_05__testmultiplegenomes.RAST.CDS.4017 or Paraburkholderia_fungorum_MAG_05__testmultiplegenomes.RAST.CDS.3093 or Paraburkholderia_fungorum_MAG_05__testmultiplegenomes.RAST.CDS.2032)

97. Proline specific permease
   4-Aminobutanoate [extracellular space] + H+ [extracellular space] <-> H+ [cytosol] + 4-Aminobutanoate [cytosol]
   Genes: Paraburkholderia_fungorum_MAG_05__testmultiplegenomes.RAST.CDS.7828 or Paraburkholderia_fungorum_MAG_05__testmultiplegenomes.RAST.CDS.3343

98. D glucarate transport via proton symport reversible, EC 2.A.3.1.-
   D-Glucarate [extracellular space] + H+ [extracellular space] <-> H+ [cytosol] + D-Glucarate [cytosol]
   Genes: Paraburkholderia_fungorum_MAG_05__testmultiplegenomes.RAST.CDS.6030

99. D glucuronate transport via proton symport reversible, EC 2.A.1.14.-
   D-Glucuronate [extracellular space] + H+ [extracellular space] <-> H+ [cytosol] + D-Glucuronate [cytosol]
   Genes: Paraburkholderia_fungorum_MAG_05__testmultiplegenomes.RAST.CDS.6024 or Paraburkholderia_fungorum_MAG_05__testmultiplegenomes.RAST.CDS.779 or Paraburkholderia_fungorum_MAG_05__testmultiplegenomes.RAST.CDS.2100

100. TRANS RXNBWI 115637cemaizeexpGLY, EC 2.A.3.1.-
   Glycine [extracellular space] + H+ [extracellular space] <-> H+ [cytosol] + Glycine [cytosol]
   Genes: unknown gene

101. hexanesulfonate transport via ABC system
   ATP [cytosol] + H2O [cytosol] + Hexanesulfonate [extracellular space] -> H+ [cytosol] + ADP [cytosol] + Phosphate [cytosol] + Hexanesulfonate [cytosol]
   Genes: Paraburkholderia_fungorum_MAG_05__testmultiplegenomes.RAST.CDS.893 or ((Paraburkholderia_fungorum_MAG_05__testmultiplegenomes.RAST.CDS.6733 or Paraburkholderia_fungorum_MAG_05__testmultiplegenomes.RAST.CDS.7304 or Paraburkholderia_fungorum_MAG_05__testmultiplegenomes.RAST.CDS.8042 or Paraburkholderia_fungorum_MAG_05__testmultiplegenomes.RAST.CDS.6734) and Paraburkholderia_fungorum_MAG_05__testmultiplegenomes.RAST.CDS.6732) or Paraburkholderia_fungorum_MAG_05__testmultiplegenomes.RAST.CDS.1589 or Paraburkholderia_fungorum_MAG_05__testmultiplegenomes.RAST.CDS.1588

102. Isethionate transport via ABC system
   ATP [cytosol] + H2O [cytosol] + Isethionic acid [extracellular space] -> H+ [cytosol] + ADP [cytosol] + Phosphate [cytosol] + Isethionic acid [cytosol]
   Genes: Paraburkholderia_fungorum_MAG_05__testmultiplegenomes.RAST.CDS.893 or ((Paraburkholderia_fungorum_MAG_05__testmultiplegenomes.RAST.CDS.6734 or Paraburkholderia_fungorum_MAG_05__testmultiplegenomes.RAST.CDS.7304 or Paraburkholderia_fungorum_MAG_05__testmultiplegenomes.RAST.CDS.6733 or Paraburkholderia_fungorum_MAG_05__testmultiplegenomes.RAST.CDS.8042) and Paraburkholderia_fungorum_MAG_05__testmultiplegenomes.RAST.CDS.6732) or Paraburkholderia_fungorum_MAG_05__testmultiplegenomes.RAST.CDS.1589 or Paraburkholderia_fungorum_MAG_05__testmultiplegenomes.RAST.CDS.1588

103. cysteate transport via ABC system
   ATP [cytosol] + H2O [cytosol] + L-Cysteate [extracellular space] -> H+ [cytosol] + ADP [cytosol] + Phosphate [cytosol] + L-Cysteate [cytosol]
   Genes: (Paraburkholderia_fungorum_MAG_05__testmultiplegenomes.RAST.CDS.6734 or Paraburkholderia_fungorum_MAG_05__testmultiplegenomes.RAST.CDS.7304 or Paraburkholderia_fungorum_MAG_05__testmultiplegenomes.RAST.CDS.6733 or Paraburkholderia_fungorum_MAG_05__testmultiplegenomes.RAST.CDS.8042) and Paraburkholderia_fungorum_MAG_05__testmultiplegenomes.RAST.CDS.6732

104. L lactate reversible transport via proton symport
   H+ [extracellular space] + L-Lactate [extracellular space] <-> H+ [cytosol] + L-Lactate [cytosol]
   Genes: Paraburkholderia_fungorum_MAG_05__testmultiplegenomes.RAST.CDS.2416 or Paraburkholderia_fungorum_MAG_05__testmultiplegenomes.RAST.CDS.6481 or Paraburkholderia_fungorum_MAG_05__testmultiplegenomes.RAST.CDS.6456

105. D malate transport in via proton symport
   H+ [extracellular space] + D-Malate [extracellular space] <-> H+ [cytosol] + D-Malate [cytosol]
   Genes: Paraburkholderia_fungorum_MAG_05__testmultiplegenomes.RAST.CDS.5247 or Paraburkholderia_fungorum_MAG_05__testmultiplegenomes.RAST.CDS.7812 or Paraburkholderia_fungorum_MAG_05__testmultiplegenomes.RAST.CDS.4654

106. ATP phosphohydrolase disaccharide importing, EC 3.6.3.18
   ATP [cytosol] + H2O [cytosol] + Maltotriose [extracellular space] -> H+ [cytosol] + ADP [cytosol] + Phosphate [cytosol] + Maltotriose [cytosol]
   Genes: (Paraburkholderia_fungorum_MAG_05__testmultiplegenomes.RAST.CDS.9714 or Paraburkholderia_fungorum_MAG_05__testmultiplegenomes.RAST.CDS.4287) and Paraburkholderia_fungorum_MAG_05__testmultiplegenomes.RAST.CDS.9711

107. L methionine S oxide transport via ABC system
   ATP [cytosol] + H2O [cytosol] + L-Methionine Sulfoxide [extracellular space] -> H+ [cytosol] + ADP [cytosol] + Phosphate [cytosol] + L-Methionine Sulfoxide [cytosol]
   Genes: (Paraburkholderia_fungorum_MAG_05__testmultiplegenomes.RAST.CDS.7132 or Paraburkholderia_fungorum_MAG_05__testmultiplegenomes.RAST.CDS.4227) and (Paraburkholderia_fungorum_MAG_05__testmultiplegenomes.RAST.CDS.6743 or Paraburkholderia_fungorum_MAG_05__testmultiplegenomes.RAST.CDS.4228 or Paraburkholderia_fungorum_MAG_05__testmultiplegenomes.RAST.CDS.5846 or Paraburkholderia_fungorum_MAG_05__testmultiplegenomes.RAST.CDS.8273 or Paraburkholderia_fungorum_MAG_05__testmultiplegenomes.RAST.CDS.7129)

108. L methionine R oxide transport via ABC system
   ATP [cytosol] + H2O [cytosol] + L-methionine-R-sulfoxide [extracellular space] -> H+ [cytosol] + ADP [cytosol] + Phosphate [cytosol] + L-methionine-R-sulfoxide [cytosol]
   Genes: (Paraburkholderia_fungorum_MAG_05__testmultiplegenomes.RAST.CDS.6743 or Paraburkholderia_fungorum_MAG_05__testmultiplegenomes.RAST.CDS.4228 or Paraburkholderia_fungorum_MAG_05__testmultiplegenomes.RAST.CDS.7129 or Paraburkholderia_fungorum_MAG_05__testmultiplegenomes.RAST.CDS.5846 or Paraburkholderia_fungorum_MAG_05__testmultiplegenomes.RAST.CDS.8273) and (Paraburkholderia_fungorum_MAG_05__testmultiplegenomes.RAST.CDS.4227 or Paraburkholderia_fungorum_MAG_05__testmultiplegenomes.RAST.CDS.7132)

109. manganese transport in via proton symport, EC 2.A.55.-.-
   H+ [extracellular space] + Manganese [extracellular space] -> H+ [cytosol] + Manganese [cytosol]
   Genes: Paraburkholderia_fungorum_MAG_05__testmultiplegenomes.RAST.CDS.7134 or Paraburkholderia_fungorum_MAG_05__testmultiplegenomes.RAST.CDS.8571 or Paraburkholderia_fungorum_MAG_05__testmultiplegenomes.RAST.CDS.8639 or Paraburkholderia_fungorum_MAG_05__testmultiplegenomes.RAST.CDS.2178 or Paraburkholderia_fungorum_MAG_05__testmultiplegenomes.RAST.CDS.7650 or Paraburkholderia_fungorum_MAG_05__testmultiplegenomes.RAST.CDS.8994

110. MOPS transport via ABC system
   ATP [cytosol] + H2O [cytosol] + MOPS [extracellular space] -> H+ [cytosol] + ADP [cytosol] + Phosphate [cytosol] + MOPS [cytosol]
   Genes: (Paraburkholderia_fungorum_MAG_05__testmultiplegenomes.RAST.CDS.6734 or Paraburkholderia_fungorum_MAG_05__testmultiplegenomes.RAST.CDS.7304 or Paraburkholderia_fungorum_MAG_05__testmultiplegenomes.RAST.CDS.6733 or Paraburkholderia_fungorum_MAG_05__testmultiplegenomes.RAST.CDS.8042) and Paraburkholderia_fungorum_MAG_05__testmultiplegenomes.RAST.CDS.6732

111. methanesulfonate transport via ABC system
   ATP [cytosol] + H2O [cytosol] + Methanesulfonate [extracellular space] -> H+ [cytosol] + ADP [cytosol] + Phosphate [cytosol] + Methanesulfonate [cytosol]
   Genes: Paraburkholderia_fungorum_MAG_05__testmultiplegenomes.RAST.CDS.893 or ((Paraburkholderia_fungorum_MAG_05__testmultiplegenomes.RAST.CDS.7304 or Paraburkholderia_fungorum_MAG_05__testmultiplegenomes.RAST.CDS.6733 or Paraburkholderia_fungorum_MAG_05__testmultiplegenomes.RAST.CDS.8042 or Paraburkholderia_fungorum_MAG_05__testmultiplegenomes.RAST.CDS.6734) and Paraburkholderia_fungorum_MAG_05__testmultiplegenomes.RAST.CDS.6732) or Paraburkholderia_fungorum_MAG_05__testmultiplegenomes.RAST.CDS.1589 or Paraburkholderia_fungorum_MAG_05__testmultiplegenomes.RAST.CDS.1588

Subsystem: Transport